Tryptophan metabolism - Cyanobacterium aponinum
KEGG pathway can00380
Organism: Cyanobacterium aponinum (Prokaryotes > Bacteria > Cyanobacteriota > Cyanobacterium)
Projected from a reference pathway through KEGG orthologs, so not all of it need apply to this organism.
Class: Metabolism > Amino acid metabolism

Reactions
3-Hydroxyanthranilate => Cinnavalininate. 2 3-Hydroxyanthranilate + 4 Oxygen <=> Cinnavalininate + 2 Superoxide + 2 Hydrogen peroxide + 2 H+ (R02670, EC 1.11.1.21). Catalysed by catalase-peroxidase: Cyan10605_1572.
Indolepyruvate => Indole-3-acetaldehyde. Indolepyruvate <=> Indole-3-acetaldehyde + CO2 (R01974, EC 4.1.1.74). Catalysed by indolepyruvate decarboxylase: Cyan10605_1896.
Indole-3-acetaldehyde => Indole-3-acetate. Indole-3-acetaldehyde + NAD+ + H2O <=> Indole-3-acetate + NADH + H+ (R02678, EC 1.2.1.3). Catalysed by aldehyde dehydrogenase (NAD+): Cyan10605_2307.
(Indol-3-yl)acetamide => Indole-3-acetate. (Indol-3-yl)acetamide + H2O <=> Indole-3-acetate + Ammonia (R03096, EC 3.5.1.4). Catalysed by amidase: Cyan10605_2466.
3-Hydroxykynurenamine => 4,8-Dihydroxyquinoline. 3-Hydroxykynurenamine + Oxygen <=> 4,8-Dihydroxyquinoline + Ammonia + Hydrogen peroxide (R04907, EC 1.4.3.4). Catalysed by monoamine oxidase: Cyan10605_0379.
2-Oxoadipate => Glutaryl-CoA. 2-Oxoadipate + CoA + NAD+ <=> Glutaryl-CoA + CO2 + NADH + H+ (R01933, EC 1.2.1.-). Catalysed by dihydrolipoyl dehydrogenase: Cyan10605_1726.
5-Hydroxykynurenamine => 4,6-Dihydroxyquinoline. 5-Hydroxykynurenamine + H2O + Oxygen <=> 4,6-Dihydroxyquinoline + Ammonia + Hydrogen peroxide + H2O (R04908, EC 1.4.3.4). Catalysed by monoamine oxidase: Cyan10605_0379.
Serotonin => 5-Hydroxyindoleacetaldehyde. Serotonin + H2O + Oxygen <=> 5-Hydroxyindoleacetaldehyde + Ammonia + Hydrogen peroxide (R02908, EC 1.4.3.4). Catalysed by monoamine oxidase: Cyan10605_0379.
5-Hydroxyindoleacetaldehyde => 5-Hydroxyindoleacetate. 5-Hydroxyindoleacetaldehyde + NAD+ + H2O <=> 5-Hydroxyindoleacetate + H+ + NADH (R04903, EC 1.2.1.3). Catalysed by aldehyde dehydrogenase (NAD+): Cyan10605_2307.
Tryptamine => Indole-3-acetaldehyde. Tryptamine + H2O + Oxygen <=> Indole-3-acetaldehyde + Ammonia + Hydrogen peroxide (R02173, EC 1.4.3.4). Catalysed by monoamine oxidase: Cyan10605_0379.
